MapMan bin: Multi-process regulation > phosphatidylinositol and inositol phosphate system > biosynthesis > myo-inositol-1-phosphate synthase (MIPS)
Species: Allium sativum
Database: MapMan bin assignment (PLAZA 5.0)
Identifier: 27.5.1.3
Parent bin: Multi-process regulation > phosphatidylinositol and inositol phosphate system > biosynthesis

Genes assigned to this bin (1):
- Asa2G04783
